Organism: Ferroplasma acidarmanus Fer1, genome GCF_000152265.2 (Thermoplasmatota); 10 of 16 orthologous groups of one pathway present.

- RpoA, DNA-directed RNA polymerase, alpha subunit/40 kD subunit (COG0202): FACI_RS06245 (WP_019841629.1, 270 aa)
- RpoB, DNA-directed RNA polymerase, beta subunit/140 kD subunit (COG0085): FACI_RS05855 (WP_009887210.1, 1195 aa)
- RpoC, DNA-directed RNA polymerase, beta' subunit/160 kD subunit (COG0086): FACI_RS05845 (WP_019841609.1, 505 aa), FACI_RS05850 (WP_009887209.1, 887 aa)
- RpoF, DNA-directed RNA polymerase, subunit F (COG1460): FACI_RS05070 (WP_084593845.1, 129 aa)
- RpoZ, DNA-directed RNA polymerase, subunit K/omega (COG1758): FACI_RS04305 (WP_009886904.1, 56 aa)
- RPB5, DNA-directed RNA polymerase, subunit H, RpoH/RPB5 (COG2012): FACI_RS05860 (WP_009887211.1, 86 aa)
- RPB7, DNA-directed RNA polymerase, subunit E'/Rpb7 (COG1095): FACI_RS07370 (WP_009887514.1, 191 aa)
- RPB9, DNA-directed RNA polymerase, subunit M/Transcription elongation factor TFIIS (COG1594): FACI_RS00815 (WP_009886188.1, 101 aa)
- RPB11, DNA-directed RNA polymerase, subunit L/RPAC2 (COG1761): FACI_RS03735 (WP_009886786.1, 104 aa)
- RPC10, DNA-directed RNA polymerase, subunit RPC12/RpoP, contains C4-type Zn-finger (COG1996): FACI_RS05055 (WP_009887054.1, 43 aa)
Not found in this genome: RpoD (COG0568), RpoE (COG1595), RpoE (COG3343), RpoEps (COG5503), RpoN (COG1508), FliA (COG1191)

Pathway or system: RNA polymerase.
